EMBL GEMs Kosmotoga arenicorallina S304: Nucleotides and nucleic acids
Organism: Kosmotoga arenicorallina S304
7 reactions and 3 genes.
The model file names no subsystems; reactions are grouped by the subsystem or pathway that their identifiers have in BiGG, VMH, KEGG or MetaCyc, so a group may be only a fragment of its pathway.

1. 3  nucleotidase  3  AMP, EC 3.1.3.6
   H2O + 3'-AMP → Adenosine + Phosphate  (cytosol)
   Genes: WP_068347999.1

2. 3  nucleotidase  3  UMP, EC 3.1.3.6
   H2O + 3'-UMP → Phosphate + Uridine  (cytosol)
   Genes: WP_068347999.1

3. 3  nucleotidase  3  cMP, EC 3.1.3.6
   H2O + 3'-cmp → Cytidine + Phosphate  (cytosol)
   Genes: WP_068347999.1

4. 3  nucleotidase  guanosine 3  phosphate, EC 3.1.3.6
   H2O + 3'-GMP → Guanosine + Phosphate  (cytosol)
   Genes: WP_068347999.1

5. Deoxycytidine kinase, EC 2.7.1.145, 2.7.1.213, 2.7.1.74
   ATP + Deoxycytidine → ADP + DCMP + H+  (cytosol)
   Genes: WP_068347851.1

6. Deoxyinosine kinase
   ATP + Deoxyinosine → ADP + DIMP  (cytosol)
   Genes: WP_068346136.1

7. Uricase, EC 1.7.3.3
   2 H2O + O2 + Urate → Allantoin + CO2 + Hydrogen peroxide  (cytosol)